Vesicle trafficking > exocytic trafficking > Exocyst complex > component SEC5
Brachypodium distachyon, MapMan bin assignment (PLAZA 5.0)

Identifier: 22.5.1.3
Parent bin: Vesicle trafficking > exocytic trafficking > Exocyst complex

Genes assigned to this bin (1):
- LOC100821459 (exocyst complex component SEC5B)
